suberin monomers biosynthesis in Corynebacterium pseudopelargi
Subsystem of Corynebacterium-Pseudopelargi (paromita98/RECONSTRUCTION-OF-GENOME-SCALE-METABOLIC-MODEL), a genome-scale metabolic model of Corynebacterium pseudopelargi. It holds 48 reactions and 1 gene.

reaction | equation | compartment | EC | gene rule | PMID
rxn00873_c0: Butanoate:CoA ligase (AMP-forming) | ATP + CoA + Butyrate => PPi + H+ + AMP + Butyryl-CoA | cytosol | 6.2.1.3 | NZ_CP033898_1_2130584_2132251 | -
rxn01571_c0: Ferulate:CoA ligase (AMP-forming) | ATP + CoA + Ferulate => PPi + H+ + AMP + Feruloyl-CoA | cytosol | 6.2.1.34 | - | -
rxn05247_c0: FACOAL140(ISO) | ATP + CoA + fa1 => PPi + AMP + fa1coa | cytosol | 6.2.1.3 | NZ_CP033898_1_2130584_2132251 | -
rxn05248_c0: FACOAL150(anteiso) | ATP + CoA + fa4 => PPi + AMP + fa4coa | cytosol | 6.2.1.3 | NZ_CP033898_1_2130584_2132251 | -
rxn05249_c0: FACOAL150(ISO) | ATP + CoA + fa3 => PPi + AMP + fa3coa | cytosol | 6.2.1.3 | NZ_CP033898_1_2130584_2132251 | -
rxn05250_c0: FACOAL160(ISO) | ATP + CoA + fa6 => PPi + AMP + fa6coa | cytosol | 6.2.1.3 | NZ_CP033898_1_2130584_2132251 | -
rxn05251_c0: FACOAL170(anteiso) | ATP + CoA + fa12 => PPi + AMP + fa12coa | cytosol | 6.2.1.3 | NZ_CP033898_1_2130584_2132251 | -
rxn05252_c0: FACOAL170(ISO) | ATP + CoA + fa11 => PPi + AMP + fa11coa | cytosol | 6.2.1.3 | NZ_CP033898_1_2130584_2132251 | -
rxn08448_c0: fatty-acid-CoA ligase (decanoate transport via vectoral Co-A coupling) | ATP [cytosol] + CoA [cytosol] + H+ [extracellular space] + Decanoate [extracellular space] => PPi [cytosol] + 2 H+ [cytosol] + AMP [cytosol] + Decanoyl-CoA [cytosol] | several | 6.2.1.3 | NZ_CP033898_1_2130584_2132251 | -
rxn08439_c0: decanoyl-CoA hydrolase | H2O + Decanoyl-CoA => H+ + CoA + Decanoate | cytosol | 3.1.2.2 | - | -
rxn09453_c0: fatty-acid--CoA ligase (decanoate), peroxisomal | ATP + CoA + Decanoate => PPi + H+ + AMP + Decanoyl-CoA | cytosol | 6.2.1.3 | NZ_CP033898_1_2130584_2132251 | -
rxn08449_c0: fatty-acid-CoA ligase (dodecanoate transport via vectoral Co-A coupling) | ATP [cytosol] + CoA [cytosol] + H+ [extracellular space] + ddca [extracellular space] => PPi [cytosol] + 2 H+ [cytosol] + AMP [cytosol] + Lauroyl-CoA [cytosol] | several | 6.2.1.3 | NZ_CP033898_1_2130584_2132251 | -
rxn08440_c0: lauroyl-CoA hydrolase | H2O + Lauroyl-CoA => H+ + CoA + ddca | cytosol | 3.1.2.2 | - | -
rxn09452_c0: acyl-coenzyme A ligase | ATP + CoA + ddca => PPi + H+ + AMP + Lauroyl-CoA | cytosol | 6.2.1.3 | NZ_CP033898_1_2130584_2132251 | -
rxn08450_c0: fatty-acid-CoA ligase (tetradecanoate transport via vectoral Co-A coupling) | ATP [cytosol] + CoA [cytosol] + H+ [extracellular space] + Myristic acid [extracellular space] => PPi [cytosol] + 2 H+ [cytosol] + AMP [cytosol] + Myristoyl-CoA [cytosol] | several | 6.2.1.3 | NZ_CP033898_1_2130584_2132251 | -
rxn08441_c0: myristoyl-CoA hydrolase | H2O + Myristoyl-CoA => H+ + CoA + Myristic acid | cytosol | 3.1.2.2 | - | -
rxn05736_c0: acyl-coenzyme A ligase | ATP + CoA + Myristic acid => PPi + H+ + AMP + Myristoyl-CoA | cytosol | 6.2.1.3 | NZ_CP033898_1_2130584_2132251 | -
rxn08451_c0: fatty-acid-CoA ligase (tetradecenoate transport via vectoral Co-A coupling) | ATP [cytosol] + CoA [cytosol] + H+ [extracellular space] + tetradecenoate [extracellular space] => PPi [cytosol] + H+ [cytosol] + AMP [cytosol] + Tetradecenoyl-CoA [cytosol] | several | 6.2.1.3 | NZ_CP033898_1_2130584_2132251 | -
rxn08452_c0: fatty-acid-CoA ligase (hexadecanoate transport via vectoral Co-A coupling) | ATP [cytosol] + CoA [cytosol] + H+ [extracellular space] + Palmitate [extracellular space] => PPi [cytosol] + 2 H+ [cytosol] + AMP [cytosol] + Palmitoyl-CoA [cytosol] | several | 6.2.1.3 | NZ_CP033898_1_2130584_2132251 | -
rxn00943_c0: Palmitoyl-CoA hydrolase | H2O + Palmitoyl-CoA => H+ + CoA + Palmitate | cytosol | 3.1.2.2 | - | -
rxn00947_c0: Palmitate:CoA ligase (AMP-forming) | ATP + CoA + Palmitate => PPi + H+ + AMP + Palmitoyl-CoA | cytosol | 6.2.1.3 | NZ_CP033898_1_2130584_2132251 | -
rxn08453_c0: fatty-acid-CoA ligase (hexadecenoate transport via vectoral Co-A coupling) | ATP [cytosol] + CoA [cytosol] + H+ [extracellular space] + hexadecenoate [extracellular space] => PPi [cytosol] + H+ [cytosol] + AMP [cytosol] + Hexadecenoyl-CoA [cytosol] | several | 6.2.1.3 | NZ_CP033898_1_2130584_2132251 | -
rxn08454_c0: fatty-acid-CoA ligase (octadecanoate transport via vectoral Co-A coupling) | ATP [cytosol] + CoA [cytosol] + H+ [extracellular space] + ocdca [extracellular space] => PPi [cytosol] + 2 H+ [cytosol] + AMP [cytosol] + strcoa [cytosol] | several | 6.2.1.3 | NZ_CP033898_1_2130584_2132251 | -
rxn08444_c0: Stearoyl-CoA hydrolase | H2O + strcoa => H+ + CoA + ocdca | cytosol | 3.1.2.2 | - | -
rxn09449_c0: acyl-coenzyme A ligase | ATP + CoA + ocdca => PPi + H+ + AMP + strcoa | cytosol | 6.2.1.3 | NZ_CP033898_1_2130584_2132251 | -
rxn08455_c0: fatty-acid-CoA ligase (octadecenoate transport via vectoral Co-A coupling) | ATP [cytosol] + CoA [cytosol] + H+ [extracellular space] + octadecenoate [extracellular space] => PPi [cytosol] + H+ [cytosol] + AMP [cytosol] + Octadecenoyl-CoA [cytosol] | several | 6.2.1.3 | NZ_CP033898_1_2130584_2132251 | -
rxn08456_c0: fatty-acid-CoA ligase (hexanoate transport via vectoral Co-A coupling) | ATP [cytosol] + CoA [cytosol] + H+ [extracellular space] + Hexanoate [extracellular space] => PPi [cytosol] + 2 H+ [cytosol] + AMP [cytosol] + Hexanoyl-CoA [cytosol] | several | 6.2.1.3 | NZ_CP033898_1_2130584_2132251 | -
rxn08457_c0: fatty-acid-CoA ligase (octanoate transport via vectoral Co-A coupling) | ATP [cytosol] + CoA [cytosol] + H+ [extracellular space] + octanoate [extracellular space] => PPi [cytosol] + 2 H+ [cytosol] + AMP [cytosol] + Octanoyl-CoA [cytosol] | several | 6.2.1.3 | NZ_CP033898_1_2130584_2132251 | -
rxn09444_c0: octanoyl-CoA ligase | ATP + CoA + octanoate => PPi + H+ + AMP + Octanoyl-CoA | cytosol | 6.2.1.3 | NZ_CP033898_1_2130584_2132251 | -
rxn09447_c0: fatty-acid--CoA ligase (octadecynoate) | ATP + CoA + octadecynoate => PPi + AMP + Octadecynoyl-CoA | cytosol | 6.2.1.3 | NZ_CP033898_1_2130584_2132251 | -
rxn10019_c0: fatty-acid--CoA ligase (Iso-C16:1) | ATP + CoA + Fatty acid (Iso-C16:1) <=> PPi + H+ + AMP + Iso-C16:1 CoA | cytosol | 6.2.1.3 | NZ_CP033898_1_2130584_2132251 | -
rxn10020_c0: fatty-acid--CoA ligase (anteiso-C17:1) | ATP + CoA + Fatty acid (Anteiso-C17:1) <=> PPi + H+ + AMP + Anteiso-C17:1 CoA | cytosol | 6.2.1.3 | NZ_CP033898_1_2130584_2132251 | -
rxn10021_c0: fatty-acid--CoA ligase (Iso-C17:1) | ATP + CoA + Fatty acid (Iso-C17:1) <=> PPi + H+ + AMP + Iso-C17:1 CoA | cytosol | 6.2.1.3 | NZ_CP033898_1_2130584_2132251 | -
rxn10404_c0: fatty-acid--CoA ligase (Iso-C14:0) | ATP + CoA + fa1 => PPi + AMP + Iso-C14:0 CoA | cytosol | 6.2.1.3 | NZ_CP033898_1_2130584_2132251 | -
rxn10405_c0: fatty-acid--CoA ligase (anteiso-C15:0) | ATP + CoA + fa4 => PPi + AMP + Anteiso-C15:0 CoA | cytosol | 6.2.1.3 | NZ_CP033898_1_2130584_2132251 | -
rxn10406_c0: fatty-acid--CoA ligase (Iso-C15:0) | ATP + CoA + fa3 => PPi + AMP + Iso-C15:0 CoA | cytosol | 6.2.1.3 | NZ_CP033898_1_2130584_2132251 | -
rxn10407_c0: fatty-acid--CoA ligase (Iso-C16:0) | ATP + CoA + fa6 => PPi + AMP + Iso-C16:0 CoA | cytosol | 6.2.1.3 | NZ_CP033898_1_2130584_2132251 | -
rxn10409_c0: fatty-acid--CoA ligase (Iso-C17:0) | ATP + CoA + fa11 => PPi + AMP + Iso-C17:0 CoA | cytosol | 6.2.1.3 | NZ_CP033898_1_2130584_2132251 | -
rxn11710_c0: Icosanoyl-CoA hydrolase | H2O + Icosanoyl-CoA => 2 H+ + CoA + Arachidic acid | cytosol | 3.1.2.2 | - | -
rxn11711_c0: Oleoyl-CoA hydrolase | H2O + Oleoyl-CoA => H+ + CoA + Oleate | cytosol | 3.1.2.2 | - | -
rxn12282_c0: acyl coa transferase (c18:1(c9)) | ATP + CoA + Oleate => PPi + H+ + AMP + cis-octadec-9-enoyl-coa | cytosol | 6.2.1.3 | NZ_CP033898_1_2130584_2132251 | -
rxn11712_c0: Linoleoyl-CoA hydrolase | H2O + Linoleoyl-CoA => 2 H+ + CoA + Linoleate | cytosol | 3.1.2.2 | - | -
rxn11713_c0: rxn11713 | H2O + alpha-Linolenoyl-CoA => 2 H+ + CoA + Linolenate | cytosol | 3.1.2.2 | - | -
rxn11714_c0: rxn11714 | H2O + (5Z,8Z,11Z,14Z,17Z)-Icosapentaenoyl-CoA => 2 H+ + CoA + Eicosapentaenoic acid | cytosol | 3.1.2.2 | - | -
rxn11715_c0: rxn11715 | H2O + (4Z,7Z,10Z,13Z,16Z,19Z)-Docosahexaenoyl-CoA => 2 H+ + CoA + Docosahexaenoic acid | cytosol | 3.1.2.2 | - | -
rxn11716_c0: rxn11716 | H2O + gamma-Linolenoyl-CoA => 2 H+ + CoA + Gamolenic acid | cytosol | 3.1.2.2 | - | -
rxn11717_c0: rxn11717 | H2O + 8,11,14-Icosatrienoyl-CoA => 2 H+ + CoA + 8,11,14-Icosatrienoate | cytosol | 3.1.2.2 | - | -
rxn11718_c0: rxn11718 | H2O + Arachidonyl-CoA => 2 H+ + CoA + Arachidonate | cytosol | 3.1.2.2 | - | -